Gut microbiome atlas model msp_0889: Pantothenate and CoA biosynthesis
Organism: unclassified Phascolarctobacterium (metagenomic species pangenome msp_0889)
12 reactions.
The model file names no subsystems; reactions are grouped by the subsystem or pathway that their identifiers have in BiGG, VMH, KEGG or MetaCyc, so a group may be only a fragment of its pathway.

1. 2-Acetolactate pyruvate-lyase (carboxylating), EC 2.2.1.6, 4.1.3.18
   2 Pyruvate + H+ -> CO2 + ALCTT  (cytosol)

2. 2,3-Dihydroxy-3-methylbutanoate:NADP+ oxidoreductase (isomerizing), EC 1.1.1.86
   NADPH + H+ + ALCTT -> NADP + 2,3-Dihydroxy-isovalerate  (cytosol)

3. 2,3-Dihydroxy-3-methylbutanoate hydro-lyase, EC 4.2.1.9
   2,3-Dihydroxy-isovalerate -> H2O + 3-Methyl-2-oxobutanoate  (cytosol)

4. 5,10-Methylenetetrahydrofolate:3-methyl-2-oxobutanoate, EC 2.1.2.11
   H2O + 3-Methyl-2-oxobutanoate + 5-10-Methylenetetrahydrofolate <-> Tetrahydrofolate + 2-Dehydropantoate  (cytosol)

5. ATP:pantothenate 4'-phosphotransferase, EC 2.7.1.33, 2.7.1.34
   ATP + Pantetheine -> ADP + Phosphopantetheine  (cytosol)

6. ATP:pantetheine-4'-phosphate adenylyltransferase, EC 2.7.7.3
   ATP + Phosphopantetheine <-> PPi + Dephospho-CoA  (cytosol)

7. ATP:dephospho-CoA 3'-phosphotransferase, EC 2.7.1.24
   ATP + Dephospho-CoA -> ADP + CoA  (cytosol)

8. ATP:pantothenate 4'-phosphotransferase, EC 2.7.1.33
   ATP + N-Pantothenoylcysteine <-> ADP + (R)-4'-Phosphopantothenoyl-L-cysteine  (cytosol)

9. N-[(R)-4'-Phosphopantothenoyl]-L-cysteine carboxy-lyase, EC 4.1.1.36
   H+ + (R)-4'-Phosphopantothenoyl-L-cysteine -> CO2 + Phosphopantetheine  (cytosol)

10. CoA:apo-[acyl-carrier-protein] pantetheinephosphotransferase, EC 2.7.8.7
   CoA + apo-ACP -> Adenosine 3-5-bisphosphate + ACP  (cytosol)

11. ATP:pantothenate 4'-phosphotransferase, EC 2.7.1.33
   ATP + PAN -> ADP + 4-phosphopantothenate  (cytosol)

12. phosphopantothenate-cysteine ligase, EC 6.3.2.5
   CTP + L-Cysteine + 4-phosphopantothenate -> PPi + CMP + (R)-4'-Phosphopantothenoyl-L-cysteine  (cytosol)